A KEGG organism pathway
Organism: Bordetella avium (Prokaryotes > Bacteria > Betaproteobacteria > Bordetella)
The steps and any description are KEGG's general ones. This genome's genes are matched to them by orthology.

## Reaction sequence 1 (genes listed for only part of it)
1) Sulfur-carrier protein => Adenylyl-[sulfur-carrier protein]. Reaction R07459. No gene is listed for this step.
2) Adenylyl-[sulfur-carrier protein] => Thiocarboxy-[sulfur-carrier protein]. Reaction R07461. No gene is listed for this step.
3) New starting compound: L-Tyrosine => Iminoglycine. Reaction R10246. No gene is listed for this step.
4) 1-Deoxy-D-xylulose 5-phosphate + Iminoglycine + Thiocarboxy-[sulfur-carrier protein] => 2-[(2R,5Z)-2-Carboxy-4-methylthiazol-5(2H)-ylidene]ethyl phosphate. 1-Deoxy-D-xylulose 5-phosphate + Iminoglycine + Thiocarboxy-[sulfur-carrier protein] <=> 2-[(2R,5Z)-2-Carboxy-4-methylthiazol-5(2H)-ylidene]ethyl phosphate + Sulfur-carrier protein + 2 H2O (R10247, EC 2.8.1.10). Catalysed by thiazole synthase: thiG (BAV3069).
5) 2-[(2R,5Z)-2-Carboxy-4-methylthiazol-5(2H)-ylidene]ethyl phosphate => 2-(2-Carboxy-4-methylthiazol-5-yl)ethyl phosphate. Reaction R09977. No gene is listed for this step.
6) New starting compound: Aminoimidazole ribotide => 4-Amino-2-methyl-5-(phosphooxymethyl)pyrimidine. Aminoimidazole ribotide + S-Adenosyl-L-methionine <=> 4-Amino-2-methyl-5-(phosphooxymethyl)pyrimidine + 5'-Deoxyadenosine + L-Methionine + Formate + CO (R03472, EC 4.1.99.17). Catalysed by phosphomethylpyrimidine synthase: thiC (BAV0251).
7) 4-Amino-2-methyl-5-(phosphooxymethyl)pyrimidine => 4-Amino-5-hydroxymethyl-2-methylpyrimidine diphosphate. ATP + 4-Amino-2-methyl-5-(phosphooxymethyl)pyrimidine <=> ADP + 4-Amino-5-hydroxymethyl-2-methylpyrimidine diphosphate (R04509, EC 2.7.4.7). Catalysed by hydroxymethylpyrimidine/phosphomethylpyrimidine kinase: thiD (BAV3014), thiD (BAV3070).
8) 4-Amino-5-hydroxymethyl-2-methylpyrimidine diphosphate + 2-(2-Carboxy-4-methylthiazol-5-yl)ethyl phosphate => Thiamin monophosphate. 4-Amino-5-hydroxymethyl-2-methylpyrimidine diphosphate + 2-(2-Carboxy-4-methylthiazol-5-yl)ethyl phosphate <=> Thiamin monophosphate + Diphosphate + CO2 (R10712, EC 2.5.1.3). Catalysed by thiamine-phosphate pyrophosphorylase: thiE (BAV3015).
9) Thiamin monophosphate => Thiamin diphosphate. ATP + Thiamin monophosphate <=> ADP + Thiamin diphosphate (R00617, EC 2.7.4.16). Catalysed by thiamine-monophosphate kinase: thiL (BAV0572).

## Reaction sequence 2 (genes listed for only part of it)
1) 5-(2-Hydroxyethyl)-4-methylthiazole => 4-Methyl-5-(2-phosphooxyethyl)thiazole. Reaction R04448. No gene is listed for this step.
2) New starting compound: 4-Amino-5-hydroxymethyl-2-methylpyrimidine => 4-Amino-2-methyl-5-(phosphooxymethyl)pyrimidine. ATP + 4-Amino-5-hydroxymethyl-2-methylpyrimidine <=> ADP + 4-Amino-2-methyl-5-(phosphooxymethyl)pyrimidine (R03471, EC 2.7.1.49). Catalysed by hydroxymethylpyrimidine/phosphomethylpyrimidine kinase: thiD.
3) 4-Amino-2-methyl-5-(phosphooxymethyl)pyrimidine => 4-Amino-5-hydroxymethyl-2-methylpyrimidine diphosphate. Reaction R04509 (thiD), as in step 7 of reaction sequence 1.
4) 4-Amino-5-hydroxymethyl-2-methylpyrimidine diphosphate + 4-Methyl-5-(2-phosphooxyethyl)thiazole => Thiamin monophosphate. 4-Amino-5-hydroxymethyl-2-methylpyrimidine diphosphate + 4-Methyl-5-(2-phosphooxyethyl)thiazole <=> Diphosphate + Thiamin monophosphate (R03223, EC 2.5.1.3). Catalysed by thiamine-phosphate pyrophosphorylase: thiE.

## Further reactions
- Thiamin monophosphate => Thiamine. Thiamin monophosphate + H2O <=> Thiamine + Orthophosphate (R02135, EC 3.1.3.100). Catalysed by ribosome biogenesis GTPase / thiamine phosphate phosphatase: engC (BAV1376).
- Thiamin diphosphate => Thiamin monophosphate. Thiamin diphosphate + H2O <=> Thiamin monophosphate + Orthophosphate (R00615, EC 3.6.1.-). Catalysed by ribosome biogenesis GTPase / thiamine phosphate phosphatase: engC.
- Thiamin diphosphate => Thiamin triphosphate. Thiamin diphosphate + ADP <=> Thiamin triphosphate + AMP (R11319, EC 2.7.4.3). Catalysed by adenylate kinase: adk (BAV2103).
- D-Glyceraldehyde 3-phosphate + Pyruvate => 1-Deoxy-D-xylulose 5-phosphate. Pyruvate + D-Glyceraldehyde 3-phosphate <=> 1-Deoxy-D-xylulose 5-phosphate + CO2 (R05636, EC 2.2.1.7). Catalysed by 1-deoxy-D-xylulose-5-phosphate synthase: dxs (BAV2177).
- [Enzyme]-cysteine + L-Cysteine => [Enzyme]-S-sulfanylcysteine. [Enzyme]-cysteine + L-Cysteine <=> [Enzyme]-S-sulfanylcysteine + L-Alanine (R07460, EC 2.8.1.7). Catalysed by cysteine desulfurase: iscS (BAV1508).

## Compounds on the reference map, across all species
NAD+; Pyridoxal phosphate; Pyruvate; Glycine; Thiamin diphosphate; L-Tyrosine; L-Cysteine; D-Glyceraldehyde 3-phosphate; Thiamine; Thiamin monophosphate; 4-Amino-5-hydroxymethyl-2-methylpyrimidine; Thiamine acetic acid; Thiamin triphosphate; Aminoimidazole ribotide; 5-(2-Hydroxyethyl)-4-methylthiazole; 4-Methyl-5-(2-phosphooxyethyl)thiazole; 4-Amino-2-methyl-5-(phosphooxymethyl)pyrimidine; 4-Amino-5-hydroxymethyl-2-methylpyrimidine diphosphate; Thiamine aldehyde; 1-Deoxy-D-xylulose 5-phosphate; Iminoglycine; Sulfur-carrier protein; [Enzyme]-cysteine; [Enzyme]-S-sulfanylcysteine; Adenylyl-[sulfur-carrier protein]; Thiocarboxy-[sulfur-carrier protein]; N-Formyl-4-amino-5-aminomethyl-2-methylpyrimidine; 2-[(2R,5Z)-2-Carboxy-4-methylthiazol-5(2H)-ylidene]ethyl phosphate; 2-(2-Carboxy-4-methylthiazol-5-yl)ethyl phosphate; 4-Amino-5-aminomethyl-2-methylpyrimidine; ADP-5-ethyl-4-methylthiazole-2-carboxylate

The pathway described above: Thiamine metabolism - Bordetella avium
KEGG pathway bav00730
Class: Metabolism > Metabolism of cofactors and vitamins

## Related pathways
- Glycolysis / Gluconeogenesis; Purine metabolism; Glycine, serine and threonine metabolism; Cysteine and methionine metabolism; Phenylalanine, tyrosine and tryptophan biosynthesis; Vitamin B6 metabolism
